resveratrol biosynthesis

Organism: Rosa multiflora
Source: RmultifloraCyc enzyme list, placed on PMN pathways by enzyme name (computationally predicted pathway/genome database)

Reactions in order:
1. 2 H+ + (E)-4-coumaroyl-CoA + H2O + 3 malonyl-CoA => 4 coenzyme A + 3 CO2 + p-coumaroyltriacetate (EC 2.3.1; RXN-7577)
   no enzyme is linked to this step in the database
2. H+ + (E)-4-coumaroyl-CoA + 2 malonyl-CoA => bis-noryangonin + 3 coenzyme A + 2 CO2 (EC 2.3.1; RXN-7575)
   enzyme: bis-noryangonin synthase, encoded by RMU_SC0001341.1_G000003, RMU_CO7984000.1_G000001, RMU_SC0003363.1_G000039, RMU_SC0003809.1_G000039, RMU_CO8385307.1_G000001
3. 3 H+ + (E)-4-coumaroyl-CoA + 3 malonyl-CoA => trans-resveratrol + 4 coenzyme A + 4 CO2 (EC 2.3.1.95; RXN-87)
   no enzyme is linked to this step in the database
4. p-coumaroyltriacetate => p-coumaroyltriacetic acid lactone + H2O (RXN-7578; spontaneous)
   follows step 1

Genes (5): RMU_SC0001341.1_G000003, RMU_CO7984000.1_G000001, RMU_SC0003363.1_G000039, RMU_SC0003809.1_G000039, RMU_CO8385307.1_G000001

Identifier: PWY-84
Pathway class: Stilbene Biosynthesis; Stilbene Phytoalexin Biosynthesis
Linked pathways: (E)-4-coumaroyl-CoA -> phenylpropanoid biosynthesis
Evidence in the reference record: computational

Summary (from the reference record of this pathway):
General background: Resveratrol (3,5,4'-trihydroxystilbene) is the major polyphenol produced in a restricted number of plant genera with Vitis, Arachis and Pinus as the prime representatives where it is formed as a general response to biotic and abiotic stress. Resveratrol has been recognized as a stilbene-type phytoalexin [PMID 8421520] [PMID 9127691] and represents a parent compound of a family of molecules such as glucosides (e.g. piceid) [PMID 12697026], methylated derivatives (e.g. pterostilbene) and oligomers (α-viniferin, ε-viniferin) [PMID 10552833] with some of them expressing a higher fungicide toxicity than resveratrol itself. The enzyme, stilbene synthase (STS), catalyzing the formation of either resveratrol from p-coumaryl-CoA and/or pinosylvin (pinosylvin metabolism) from cinnamoyl-CoA belongs to the plant specific polyketide synthases and is closely related to the chalcone synthase(s) (CHS) [PMID 2033084] [PMID 8083886]. However, and although both enzymes use the same condensation mechanism up to the tetraketide intermediate the ring closure is different leading to resveratrol via a aldol-type cyclization and decarboxylation (STS) and to naringenin chalcone by means of a Claisen-type cyclization (CHS) [PMID 11432743]. While chalcone synthase is present in most higher plants stilbene synthase has a much more resticted distribution in the plant kingdom. It has been demonstrated that CHS and STS share a high similarity on the DNA and protein level [PMID 2450022] and that the enzyme(s) activity and specificity can be altered by just a few changes on the nucleotide level [PMID 2200709] [PMID 2033084] [PMID 1400374] [PMID 8083886]. Stilbenes have been shown to possess a number of attributes that makes them a desirable compound class for genetic engineering. The introduction of stilbene synthase to plant species devoid of this enzymes leads to the formation of resveratrol [PMID 2103451] and its 3-O-glucosid (piceid) [PMID 8421520], at the same time diminishing the content of the antinutritive sinapate esters in Brassica napus [PMID 16160820] (sinapate ester biosynthesis) or enhancing the tolerance against the grapevine mold Botrytis cinera [PMID 11432907]. The often observed glucosylation of resveratrol has been discussed as protective measure to prevent molecules from enzymic oxidation and therefore extending the half-life of these compounds in the cell [PMID 12697026]. The increase or introduction of resveratrol and its derivatives in plants is highly beneficial for the human diet since stilbenes have been demonstrated to have cardioprotective effects and anticancer properties [PMID 15517885] [PMID 9127691]. About the pathway: Resveratrol is synthesized from p-coumaroyl-CoA and 3 molecules of malonyl-CoA. The enzyme stilbene (or resveratrol) synthase is not very specific and can also accept other CoA esters, aliphatic as well as aromatic ones as primers for poylyketide synthesis including substrates not being present in plants [PMID 12620343] [PMID 11432743]. It is therefore considered as one of the major generators of carbon skeleton diversity in natural products. A common observation for this type of reactions is the occurrence of derailment products such as bis-noryangonin and p-coumaroyltriacetic acid lactone. The formation of bis-noryangonin has been detected in most stilbene synthase catalyzed reactions [PMID 12620343] [PMID 11432743] and has been described as an artificial bye-product of the chalcone/stilbene synthase reaction after the addition of 2 malonyl-CoA [PMID 1155951]. However, the enzyme responsible for the catalysis of bisnoryangonin, i.e. styrylpyrone synthase has been partially purified from Equisetum arvense and demonstrated to be different from chalcone oder stilbene synthase. The enzyme also accepts with lower efficiency caffeoyl-CoA which leads to the formation of hispidin (hispidin) representing another styrylpyrone detected in this more primitive gametophyte. The formation of p-coumaroyltriacetic acid lactone is catalyzed by a novel enzyme distinct from stilbene synthase [PMID 10469148]. The enzyme converts p-coumaryl-CoA and 3 molecules of malonyl-CoA to a novel pyrone, a linear tetraketide which has been elongated but not cyclized, i.e. p-coumaroyltriacetate. The final cyclization to p-coumaryltriacetic acid lactone occurs spontaneously.
